Pathway: Novobiocin biosynthesis - Desulfocapsa sulfexigens
KEGG pathway dsf00401
Organism: Desulfocapsa sulfexigens (Prokaryotes > Bacteria > Thermodesulfobacteriota > Desulfocapsa)
Projected from a reference pathway through KEGG orthologs, so not all of it need apply to this organism.
Class: Metabolism > Biosynthesis of other secondary metabolites

[Reactions]
  L-Tyrosine <=> 3-(4-Hydroxyphenyl)pyruvate. L-Tyrosine + 2-Oxoglutarate <=> 3-(4-Hydroxyphenyl)pyruvate + L-Glutamate (R00734, EC 2.6.1.1, 2.6.1.57, 2.6.1.9). Catalysed by histidinol-phosphate aminotransferase: UWK_01076; aromatic-amino-acid transaminase: UWK_03557; aspartate aminotransferase: UWK_02201.
